# RNA degradation - Proteiniphilum propionicum
KEGG pathway proj03018
Organism: Proteiniphilum propionicum (Prokaryotes > Bacteria > Bacteroidota > Proteiniphilum)
The steps and any description are KEGG's general ones. This genome's genes are matched to them by orthology.
Only part of this genome's gene assignments is listed here.
Class: Genetic Information Processing > Folding, sorting and degradation

[Genes]
pfkA (KDN43_08745): 6-phosphofructokinase 1 [K00850; EC 2.7.1.11]
ppk1 (KDN43_01840): polyphosphate kinase [K00937; EC 2.7.4.1]
pnp (KDN43_08255): polyribonucleotide nucleotidyltransferase [K00962; EC 2.7.7.8]
eno (KDN43_01480): enolase 1/2/3 [K01689; EC 4.2.1.11]
rho (KDN43_13655): transcription termination factor Rho [K03628]
dnaK (KDN43_01560): molecular chaperone DnaK [K04043]
groL (KDN43_09250): chaperonin GroEL [K04077; EC 5.6.1.7]
rnr (KDN43_07375): ribonuclease R [K12573; EC 3.1.13.1]
rny (KDN43_08835): ribonucrease Y [K18682; EC 3.1.-.-]
